L-lysine degradation via saccharopine pathway in Mohoua ochrocephala

Class: Amino-acid degradation. Proteins placed by automatic annotation (unreviewed entries).

Sub-pathway: glutaryl-CoA from L-lysine
Step 1 of 6: saccharopine dehydrogenase (NADP(+), L-lysine-forming) (EC 1.5.1.8); saccharopine dehydrogenase (NAD(+), L-glutamate-forming) (EC 1.5.1.9). Genes: Aass (MOHOCH_R06167, A0A7K7XN16)
  L-saccharopine + NADP(+) + H2O = L-lysine + 2-oxoglutarate + NADPH + H(+) [RHEA:19373]
  L-saccharopine + NAD(+) + H2O = (S)-2-amino-6-oxohexanoate + L-glutamate + NADH + H(+) [RHEA:24520]

Not placed at a step:
Other members. Genes: Dlst (MOHOCH_R03471, A0A7K7WZ66)
